protein > synthesis > ribosomal protein > prokaryotic > chloroplast > 50S subunit > L27
Eucalyptus grandis, MapMan bin assignment (MapMan 3, Phytozome 201)

Identifier: 29.2.1.1.1.2.27
Parent bin: protein > synthesis > ribosomal protein > prokaryotic > chloroplast > 50S subunit

Genes assigned to this bin (1):
- EUGRSUZ_E01058
